(S)-3-hydroxy-3-methylglutaryl-CoA degradation in Kangiella profundi

Class: Metabolic intermediate metabolism. Proteins placed by automatic annotation (unreviewed entries).

Sub-pathway: acetoacetate from (S)-3-hydroxy-3-methylglutaryl-CoA
Step 1 of 1: hydroxymethylglutaryl-CoA lyase (EC 4.1.3.4). Genes: CW740_05020 (A0A2K9AB42)
  (3S)-3-hydroxy-3-methylglutaryl-CoA = acetoacetate + acetyl-CoA [RHEA:24404]
